Regulon: LOC105176383 targets
Species: Sesamum indicum
Database: PlantRegMap
Method: promoter scan with the factor's binding motif, no further support

Genes with the motif in their promoter (299):
LOC105155249, LOC105155301, LOC105155356, LOC105155540, LOC105155548, LOC105155592, LOC105155682, LOC105155782, LOC105155809, LOC105155905, LOC105155934, LOC105156000, LOC105156128, LOC105156285, LOC105156429, LOC105156520, LOC105156585, LOC105156632, LOC105156665, LOC105156776, LOC105156883, LOC105157056, LOC105157112, LOC105157151, LOC105157357,
LOC105157388, LOC105157510, LOC105157591, LOC105157660, LOC105158005, LOC105158233, LOC105158411, LOC105158412, LOC105158567, LOC105158900, LOC105158941, LOC105158953, LOC105158962, LOC105158963, LOC105159131, LOC105159171, LOC105159192, LOC105159293, LOC105159353, LOC105159356, LOC105159373, LOC105159380, LOC105159607, LOC105159629, LOC105159838,
LOC105159988, LOC105160008, LOC105160073, LOC105160081, LOC105160097, LOC105160417, LOC105160657, LOC105160854, LOC105160887, LOC105160974, LOC105161087, LOC105161154, LOC105161344, LOC105161376, LOC105161487, LOC105161569, LOC105161610, LOC105161754, LOC105162029, LOC105162033, LOC105162068, LOC105162114, LOC105162174, LOC105162196, LOC105162219,
LOC105162412, LOC105162658, LOC105162722, LOC105162761, LOC105162774, LOC105162785, LOC105162806, LOC105162830, LOC105162860, LOC105162929, LOC105163067, LOC105163092, LOC105163182, LOC105163228, LOC105163229, LOC105163350, LOC105163410, LOC105163593, LOC105163598, LOC105163629, LOC105163648, LOC105163724, LOC105163862, LOC105163946, LOC105163963,
LOC105164104, LOC105164343, LOC105164460, LOC105164633, LOC105164791, LOC105164793, LOC105164845, LOC105164890, LOC105164955, LOC105165222, LOC105165290, LOC105165400, LOC105165440, LOC105165460, LOC105165493, LOC105165649, LOC105165681, LOC105165717, LOC105165718, LOC105165731, LOC105165842, LOC105166008, LOC105166160, LOC105166241, LOC105166360,
LOC105166364, LOC105166482, LOC105166494, LOC105166733, LOC105166748, LOC105166852, LOC105166881, LOC105167025, LOC105167049, LOC105167516, LOC105167533, LOC105167590, LOC105167607, LOC105167608, LOC105167621, LOC105167748, LOC105167785, LOC105167799, LOC105167925, LOC105167977, LOC105168209, LOC105168245, LOC105168296, LOC105168353, LOC105168565,
LOC105168566, LOC105168621, LOC105168686, LOC105168712, LOC105168717, LOC105168821, LOC105168835, LOC105168854, LOC105169124, LOC105169153, LOC105169191, LOC105169311, LOC105169445, LOC105169474, LOC105169527, LOC105169555, LOC105169600, LOC105169849, LOC105170061, LOC105170220, LOC105170372, LOC105170443, LOC105170527, LOC105170552, LOC105170556,
LOC105170778, LOC105170818, LOC105170896, LOC105170919, LOC105170991, LOC105171035, LOC105171228, LOC105171330, LOC105171337, LOC105171341, LOC105171676, LOC105171838, LOC105172178, LOC105172180, LOC105172241, LOC105172251, LOC105172283, LOC105172426, LOC105172444, LOC105172563, LOC105172656, LOC105172677, LOC105172726, LOC105172750, LOC105172812,
LOC105172824, LOC105172828, LOC105172985, LOC105173103, LOC105173180, LOC105173222, LOC105173224, LOC105173398, LOC105173414, LOC105173474, LOC105173537, LOC105173621, LOC105173790, LOC105173807, LOC105173934, LOC105174116, LOC105174155, LOC105174221, LOC105174329, LOC105174350, LOC105174409, LOC105174566, LOC105174758, LOC105174765, LOC105174905,
LOC105174908, LOC105174972, LOC105174973, LOC105175023, LOC105175154, LOC105175218, LOC105175223, LOC105175271, LOC105175444, LOC105175545, LOC105175681, LOC105175814, LOC105175856, LOC105175867, LOC105175884, LOC105175888, LOC105175939, LOC105176048, LOC105176171, LOC105176221, LOC105176231, LOC105176423, LOC105176477, LOC105176478, LOC105176613,
LOC105176614, LOC105176688, LOC105176690, LOC105176848, LOC105176861, LOC105176911, LOC105176953, LOC105177147, LOC105177310, LOC105177315, LOC105177338, LOC105177391, LOC105177411, LOC105177442, LOC105177447, LOC105177481, LOC105177685, LOC105177720, LOC105177775, LOC105177846, LOC105178149, LOC105178256, LOC105178304, LOC105178525, LOC105178544,
LOC105178601, LOC105178809, LOC105178814, LOC105178815, LOC105178849, LOC105178850, LOC105178922, LOC105179076, LOC105179221, LOC105179321, LOC105179341, LOC105179359, LOC105179454, LOC105179455, LOC105179534, LOC105179749, LOC105179787, LOC105179887, LOC105179967, LOC105179989, LOC105180001, LOC105180147, TRNAP-UGG, TRNAV-AAC
